Peptide metabolism in Actinomyces cardiffensis F0333
Subsystem of AGORA2 Actinomyces cardiffensis F0333, a genome-scale metabolic model of Actinomyces cardiffensis F0333, version 2.01. It holds 18 reactions and 5 genes.

reaction | equation | compartment | EC | gene rule | PMID
Hydrolysis of L-alanyl-L-aspartate | L-alanyl-L-aspartate + H2O <-> L-alanine + L-aspartate | cytosol | 3.4.11.23 | (g.32379.CDS.993 or g.32379.CDS.684) or g.32379.CDS.1110 or (g.32379.CDS.969 or g.32379.CDS.1604) | -
Hydrolysis of L-alanyl-L-glutamine | L-alanyl-L-glutamine + H2O <-> L-alanine + L-glutamine | cytosol | 3.4.11.23 | (g.32379.CDS.684 or g.32379.CDS.993) or g.32379.CDS.1110 or (g.32379.CDS.969 or g.32379.CDS.1604) | -
Hydrolysis of L-alanyl-L-glutamate | L-alanyl-L-glutamate + H2O <-> L-alanine + L-glutamate | cytosol | 3.4.11.23 | (g.32379.CDS.993 or g.32379.CDS.684) or g.32379.CDS.1110 or (g.32379.CDS.1604 or g.32379.CDS.969) | -
Hydrolysis of L-alanylglycine | L-alanylglycine + H2O <-> L-alanine + Glycine | cytosol | 3.4.11.23 | (g.32379.CDS.993 or g.32379.CDS.684) or g.32379.CDS.1110 or (g.32379.CDS.1604 or g.32379.CDS.969) | -
Hydrolysis of L-alanyl-L-histidine | L-alanyl-L-histidine + H2O <-> L-alanine + L-histidine | cytosol | 3.4.11.23 | (g.32379.CDS.684 or g.32379.CDS.993) or g.32379.CDS.1110 or (g.32379.CDS.969 or g.32379.CDS.1604) | -
Hydrolysis of L-alanyl-L-leucine | L-alanyl-L-leucine + H2O <-> L-alanine + L-leucine | cytosol | 3.4.11.23 | (g.32379.CDS.684 or g.32379.CDS.993) or g.32379.CDS.1110 or (g.32379.CDS.969 or g.32379.CDS.1604) | -
Hydrolysis of L-alanyl-L-threonine | L-alanyl-L-threonine + H2O <-> L-alanine + L-threonine | cytosol | 3.4.11.23 | (g.32379.CDS.993 or g.32379.CDS.684) or g.32379.CDS.1110 or (g.32379.CDS.1604 or g.32379.CDS.969) | -
Hydrolysis of L-methionyl-L-alanine | H2O + L-methionyl-L-alanine <-> L-alanine + L-methionine | cytosol | 3.4.11.23 | (g.32379.CDS.993 or g.32379.CDS.684) or g.32379.CDS.1110 or (g.32379.CDS.1604 or g.32379.CDS.969) | -
Hydrolysis of Glycyl-L-methionine | Glycyl-L-methionine + H2O <-> Glycine + L-methionine | cytosol | 3.4.11.23 | (g.32379.CDS.993 or g.32379.CDS.684) or g.32379.CDS.1110 or (g.32379.CDS.1604 or g.32379.CDS.969) | -
Hydrolysis of Glycyl-L-asparagine | Glycyl-L-asparagine + H2O <-> L-asparagine + Glycine | cytosol | 3.4.11.23 | (g.32379.CDS.993 or g.32379.CDS.684) or g.32379.CDS.1110 or (g.32379.CDS.969 or g.32379.CDS.1604) | -
Hydrolysis of Glycyl-L-aspartate | Glycyl-L-aspartate + H2O <-> L-aspartate + Glycine | cytosol | 3.4.11.23 | (g.32379.CDS.993 or g.32379.CDS.684) or g.32379.CDS.1110 or (g.32379.CDS.969 or g.32379.CDS.1604) | -
Hydrolysis of Glycyl-L-glutamine | Glycyl-L-glutamine + H2O <-> L-glutamine + Glycine | cytosol | 3.4.11.23 | (g.32379.CDS.684 or g.32379.CDS.993) or g.32379.CDS.1110 or (g.32379.CDS.1604 or g.32379.CDS.969) | -
Hydrolysis of Glycyl-L-glutamate | Glycyl-L-glutamate + H2O <-> L-glutamate + Glycine | cytosol | 3.4.11.23 | (g.32379.CDS.684 or g.32379.CDS.993) or g.32379.CDS.1110 or (g.32379.CDS.969 or g.32379.CDS.1604) | -
Hydrolysis of Glycylleucine | Glycylleucine + H2O <-> Glycine + L-leucine | cytosol | 3.4.11.2 | (g.32379.CDS.993 or g.32379.CDS.684) or g.32379.CDS.1110 or (g.32379.CDS.969 or g.32379.CDS.1604) | -
Hydrolysis of Glycylphenylalanine | Glycylphenylalanine + H2O <-> Glycine + L-phenylalanine | cytosol | 3.4.11.2 | (g.32379.CDS.684 or g.32379.CDS.993) or g.32379.CDS.1110 or (g.32379.CDS.969 or g.32379.CDS.1604) | -
Hydrolysis of Prolylglycine | Glycylproline + H2O <-> Glycine + L-proline | cytosol | 3.4.13.18 | (g.32379.CDS.684 or g.32379.CDS.993) or g.32379.CDS.1110 or (g.32379.CDS.1604 or g.32379.CDS.969) | -
Hydrolysis of Glycyl-L-tyrosine | Glycyl-L-tyrosine + H2O <-> Glycine + L-tyrosine | cytosol | 3.4.11.23 | (g.32379.CDS.993 or g.32379.CDS.684) or g.32379.CDS.1110 or (g.32379.CDS.969 or g.32379.CDS.1604) | -
Gly-Cys aminopeptidase | Gly-Cys + H2O -> L-cysteine + Glycine | cytosol | - | (g.32379.CDS.684 or g.32379.CDS.993) or g.32379.CDS.1110 or (g.32379.CDS.969 or g.32379.CDS.1604) | -